OPUNC02G28870 targets
Oryza punctata, PlantRegMap

Method: promoter scan with the factor's binding motif, no further support

Genes with the motif in their promoter (728):
EPlOPUG00000000029, EPlOPUG00000000038, EPlOPUG00000000128, EPlOPUG00000000129, EPlOPUG00000000156, EPlOPUG00000000255, EPlOPUG00000000281, EPlOPUG00000000308, EPlOPUG00000000383, EPlOPUG00000000480, EPlOPUG00000000508, EPlOPUG00000000509, EPlOPUG00000000819, EPlOPUG00000000821, EPlOPUG00000000901, EPlOPUG00000000911, EPlOPUG00000000934, EPlOPUG00000000975, EPlOPUG00000001002, EPlOPUG00000001044, EPlOPUG00000001110, EPlOPUG00000001136, EPlOPUG00000001137, EPlOPUG00000001204, EPlOPUG00000001353,
EPlOPUG00000001450, EPlOPUG00000001478, EPlOPUG00000001488, EPlOPUG00000001567, EPlOPUG00000001594, EPlOPUG00000001742, EPlOPUG00000001776, EPlOPUG00000001826, EPlOPUG00000001827, EPlOPUG00000002044, EPlOPUG00000002103, EPlOPUG00000002213, EPlOPUG00000002294, EPlOPUG00000002340, EPlOPUG00000002401, EPlOPUG00000002406, EPlOPUG00000002407, EPlOPUG00000002420, EPlOPUG00000002565, EPlOPUG00000002669, EPlOPUG00000002691, EPlOPUG00000002699, EPlOPUG00000002769, EPlOPUG00000002800, EPlOPUG00000002807,
EPlOPUG00000002808, EPlOPUG00000002965, EPlOPUG00000002989, EPlOPUG00000003041, EPlOPUG00000003091, EPlOPUG00000003154, EPlOPUG00000003157, EPlOPUG00000003245, EPlOPUG00000003341, EPlOPUG00000003342, EPlOPUG00000003406, EPlOPUG00000003407, EPlOPUG00000003437, EPlOPUG00000003444, EPlOPUG00000003482, EPlOPUG00000003541, EPlOPUG00000003548, EPlOPUG00000003561, EPlOPUG00000003600, EPlOPUG00000003613, EPlOPUG00000003637, EPlOPUG00000003647, EPlOPUG00000003669, EPlOPUG00000003795, EPlOPUG00000003960,
EPlOPUG00000004087, EPlOPUG00000004105, EPlOPUG00000004194, EPlOPUG00000004237, EPlOPUG00000004238, EPlOPUG00000004286, EPlOPUG00000004389, EPlOPUG00000004471, EPlOPUG00000004496, EPlOPUG00000004497, EPlOPUG00000004563, EPlOPUG00000004584, EPlOPUG00000004683, EPlOPUG00000004733, EPlOPUG00000004778, EPlOPUG00000004779, EPlOPUG00000004814, EPlOPUG00000004855, EPlOPUG00000004902, EPlOPUG00000005162, EPlOPUG00000005196, NBP35, OPUNC01G00220, OPUNC01G00900, OPUNC01G00910,
OPUNC01G01880, OPUNC01G02290, OPUNC01G02970, OPUNC01G02990, OPUNC01G04180, OPUNC01G04770, OPUNC01G04830, OPUNC01G06280, OPUNC01G06400, OPUNC01G06670, OPUNC01G06720, OPUNC01G06860, OPUNC01G08820, OPUNC01G08850, OPUNC01G09890, OPUNC01G12340, OPUNC01G12360, OPUNC01G12460, OPUNC01G12960, OPUNC01G12990, OPUNC01G13070, OPUNC01G13530, OPUNC01G13640, OPUNC01G13960, OPUNC01G14320,
OPUNC01G14530, OPUNC01G15240, OPUNC01G16320, OPUNC01G16740, OPUNC01G16820, OPUNC01G17770, OPUNC01G17790, OPUNC01G17810, OPUNC01G18470, OPUNC01G19350, OPUNC01G19470, OPUNC01G19640, OPUNC01G19650, OPUNC01G19990, OPUNC01G21000, OPUNC01G21310, OPUNC01G21320, OPUNC01G22530, OPUNC01G23100, OPUNC01G24750, OPUNC01G24790, OPUNC01G26100, OPUNC01G27230, OPUNC01G27740, OPUNC01G27790,
OPUNC01G28410, OPUNC01G29360, OPUNC01G30840, OPUNC01G31760, OPUNC01G33920, OPUNC01G35070, OPUNC01G36400, OPUNC01G36880, OPUNC01G37660, OPUNC01G38140, OPUNC01G38190, OPUNC01G38270, OPUNC01G38320, OPUNC01G38350, OPUNC01G38470, OPUNC01G39070, OPUNC01G40330, OPUNC01G41220, OPUNC01G41250, OPUNC01G41290, OPUNC01G42010, OPUNC01G42150, OPUNC01G42250, OPUNC01G42270, OPUNC01G42870,
OPUNC01G43540, OPUNC01G44120, OPUNC01G44550, OPUNC01G44600, OPUNC01G44840, OPUNC02G00070, OPUNC02G00260, OPUNC02G00520, OPUNC02G01450, OPUNC02G01460, OPUNC02G01630, OPUNC02G02340, OPUNC02G02440, OPUNC02G02460, OPUNC02G03440, OPUNC02G04630, OPUNC02G04640, OPUNC02G05010, OPUNC02G05690, OPUNC02G06380, OPUNC02G07150, OPUNC02G07220, OPUNC02G07530, OPUNC02G07550, OPUNC02G07670,
OPUNC02G08160, OPUNC02G08990, OPUNC02G09710, OPUNC02G09930, OPUNC02G10510, OPUNC02G10900, OPUNC02G10960, OPUNC02G11000, OPUNC02G11220, OPUNC02G11500, OPUNC02G12040, OPUNC02G12100, OPUNC02G12110, OPUNC02G13010, OPUNC02G13070, OPUNC02G13210, OPUNC02G14200, OPUNC02G14220, OPUNC02G14240, OPUNC02G14700, OPUNC02G15090, OPUNC02G15100, OPUNC02G15440, OPUNC02G16830, OPUNC02G18280,
OPUNC02G18340, OPUNC02G19180, OPUNC02G19240, OPUNC02G19510, OPUNC02G19760, OPUNC02G19840, OPUNC02G20080, OPUNC02G20650, OPUNC02G20710, OPUNC02G21100, OPUNC02G21920, OPUNC02G22070, OPUNC02G22300, OPUNC02G23100, OPUNC02G23500, OPUNC02G24180, OPUNC02G24340, OPUNC02G25840, OPUNC02G26130, OPUNC02G26300, OPUNC02G26620, OPUNC02G27550, OPUNC02G27570, OPUNC02G28010, OPUNC02G29000,
OPUNC02G29350, OPUNC02G29760, OPUNC02G30170, OPUNC02G30250, OPUNC02G30860, OPUNC02G30980, OPUNC02G32020, OPUNC02G32370, OPUNC02G33190, OPUNC02G33960, OPUNC02G34670, OPUNC02G35610, OPUNC02G35620, OPUNC03G00380, OPUNC03G00780, OPUNC03G01130, OPUNC03G03510, OPUNC03G03660, OPUNC03G05020, OPUNC03G05130, OPUNC03G05600, OPUNC03G07660, OPUNC03G07760, OPUNC03G08120, OPUNC03G09740,
OPUNC03G11020, OPUNC03G11060, OPUNC03G14460, OPUNC03G15270, OPUNC03G15810, OPUNC03G16410, OPUNC03G16710, OPUNC03G17630, OPUNC03G17640, OPUNC03G18150, OPUNC03G18420, OPUNC03G20160, OPUNC03G22580, OPUNC03G22840, OPUNC03G23710, OPUNC03G25150, OPUNC03G25290, OPUNC03G26110, OPUNC03G26370, OPUNC03G27210, OPUNC03G27250, OPUNC03G27950, OPUNC03G28280, OPUNC03G29500, OPUNC03G31300,
OPUNC03G31680, OPUNC03G32100, OPUNC03G32270, OPUNC03G32750, OPUNC03G33330, OPUNC03G34660, OPUNC03G34760, OPUNC03G35060, OPUNC03G36150, OPUNC03G36480, OPUNC03G37050, OPUNC03G37070, OPUNC03G37140, OPUNC03G37180, OPUNC03G37260, OPUNC03G38450, OPUNC03G38500, OPUNC03G38890, OPUNC04G00200, OPUNC04G00480, OPUNC04G01440, OPUNC04G01650, OPUNC04G02550, OPUNC04G03100, OPUNC04G03330,
OPUNC04G03700, OPUNC04G03940, OPUNC04G03970, OPUNC04G04020, OPUNC04G04210, OPUNC04G04780, OPUNC04G05320, OPUNC04G06050, OPUNC04G06080, OPUNC04G06920, OPUNC04G07030, OPUNC04G07540, OPUNC04G07790, OPUNC04G07810, OPUNC04G07880, OPUNC04G08060, OPUNC04G08520, OPUNC04G08560, OPUNC04G08730, OPUNC04G08950, OPUNC04G09820, OPUNC04G10080, OPUNC04G10100, OPUNC04G11070, OPUNC04G11910,
OPUNC04G12060, OPUNC04G13770, OPUNC04G14620, OPUNC04G17110, OPUNC04G17400, OPUNC04G18490, OPUNC04G19410, OPUNC04G19440, OPUNC04G20400, OPUNC04G20630, OPUNC04G20980, OPUNC04G21450, OPUNC04G21720, OPUNC04G23860, OPUNC04G24370, OPUNC04G25260, OPUNC04G26230, OPUNC04G26470, OPUNC04G27130, OPUNC04G27400, OPUNC04G27500, OPUNC04G28170, OPUNC05G00350, OPUNC05G01110, OPUNC05G01230,
OPUNC05G02220, OPUNC05G02540, OPUNC05G02710, OPUNC05G03490, OPUNC05G03740, OPUNC05G03880, OPUNC05G04480, OPUNC05G04800, OPUNC05G04820, OPUNC05G04830, OPUNC05G04900, OPUNC05G05410, OPUNC05G07580, OPUNC05G07760, OPUNC05G08010, OPUNC05G08470, OPUNC05G08770, OPUNC05G08830, OPUNC05G08890, OPUNC05G09290, OPUNC05G09630, OPUNC05G10430, OPUNC05G10440, OPUNC05G11220, OPUNC05G11810,
OPUNC05G12650, OPUNC05G12800, OPUNC05G12820, OPUNC05G13010, OPUNC05G13770, OPUNC05G13980, OPUNC05G14380, OPUNC05G14390, OPUNC05G15960, OPUNC05G15980, OPUNC05G17410, OPUNC05G17800, OPUNC05G19530, OPUNC05G20450, OPUNC05G24410, OPUNC05G25370, OPUNC05G25470, OPUNC06G00020, OPUNC06G00940, OPUNC06G01070, OPUNC06G01360, OPUNC06G01410, OPUNC06G02790, OPUNC06G02940, OPUNC06G02990,
OPUNC06G03270, OPUNC06G04680, OPUNC06G04780, OPUNC06G04790, OPUNC06G05400, OPUNC06G05570, OPUNC06G05730, OPUNC06G06750, OPUNC06G06840, OPUNC06G06930, OPUNC06G07110, OPUNC06G07580, OPUNC06G07600, OPUNC06G07730, OPUNC06G08080, OPUNC06G08860, OPUNC06G09170, OPUNC06G10090, OPUNC06G10120, OPUNC06G10650, OPUNC06G10980, OPUNC06G11160, OPUNC06G12070, OPUNC06G12410, OPUNC06G12540,
OPUNC06G12770, OPUNC06G12880, OPUNC06G13720, OPUNC06G14060, OPUNC06G14270, OPUNC06G14350, OPUNC06G14770, OPUNC06G15220, OPUNC06G15730, OPUNC06G16730, OPUNC06G17000, OPUNC06G17290, OPUNC06G17320, OPUNC06G17780, OPUNC06G18240, OPUNC06G19400, OPUNC06G19560, OPUNC06G20800, OPUNC06G21210, OPUNC06G21220, OPUNC06G21670, OPUNC06G22360, OPUNC06G22390, OPUNC06G22440, OPUNC06G23790,
OPUNC06G25140, OPUNC06G25710, OPUNC07G00760, OPUNC07G00770, OPUNC07G01190, OPUNC07G01640, OPUNC07G01720, OPUNC07G02840, OPUNC07G03300, OPUNC07G03490, OPUNC07G03500, OPUNC07G04860, OPUNC07G04990, OPUNC07G05040, OPUNC07G05170, OPUNC07G06000, OPUNC07G06060, OPUNC07G06110, OPUNC07G06260, OPUNC07G06480, OPUNC07G06530, OPUNC07G06660, OPUNC07G06690, OPUNC07G07230, OPUNC07G07730,
OPUNC07G08130, OPUNC07G08140, OPUNC07G08250, OPUNC07G08590, OPUNC07G09050, OPUNC07G09650, OPUNC07G09750, OPUNC07G09810, OPUNC07G10340, OPUNC07G10390, OPUNC07G10850, OPUNC07G12340, OPUNC07G13230, OPUNC07G13530, OPUNC07G13630, OPUNC07G14230, OPUNC07G14270, OPUNC07G14490, OPUNC07G14720, OPUNC07G14730, OPUNC07G14890, OPUNC07G15010, OPUNC07G15960, OPUNC07G16410, OPUNC07G16550,
OPUNC07G16740, OPUNC07G17270, OPUNC07G17370, OPUNC07G18770, OPUNC07G19950, OPUNC07G20690, OPUNC07G20790, OPUNC07G21570, OPUNC07G22490, OPUNC07G23710, OPUNC07G24020, OPUNC07G25090, OPUNC07G25840, OPUNC08G00170, OPUNC08G00340, OPUNC08G00400, OPUNC08G00460, OPUNC08G00500, OPUNC08G00520, OPUNC08G00650, OPUNC08G01060, OPUNC08G01320, OPUNC08G01770, OPUNC08G02200, OPUNC08G02260,
OPUNC08G02750, OPUNC08G03170, OPUNC08G03790, OPUNC08G04110, OPUNC08G04280, OPUNC08G06650, OPUNC08G07660, OPUNC08G08180, OPUNC08G08200, OPUNC08G08300, OPUNC08G08400, OPUNC08G08710, OPUNC08G08890, OPUNC08G08970, OPUNC08G09350, OPUNC08G09970, OPUNC08G10140, OPUNC08G10250, OPUNC08G10280, OPUNC08G10290, OPUNC08G11390, OPUNC08G11730, OPUNC08G12360, OPUNC08G12600, OPUNC08G13650,
OPUNC08G16940, OPUNC08G17200, OPUNC08G17510, OPUNC08G17800, OPUNC08G18340, OPUNC08G18790, OPUNC08G19080, OPUNC08G19580, OPUNC08G19870, OPUNC08G19950, OPUNC08G20130, OPUNC08G21300, OPUNC08G21660, OPUNC09G00590, OPUNC09G01190, OPUNC09G02420, OPUNC09G03020, OPUNC09G03950, OPUNC09G04130, OPUNC09G04660, OPUNC09G05510, OPUNC09G05980, OPUNC09G07630, OPUNC09G07640, OPUNC09G07660,
OPUNC09G07670, OPUNC09G07860, OPUNC09G07870, OPUNC09G08030, OPUNC09G08730, OPUNC09G09370, OPUNC09G09940, OPUNC09G10280, OPUNC09G12130, OPUNC09G13130, OPUNC09G13160, OPUNC09G13350, OPUNC09G14780, OPUNC09G14890, OPUNC09G17560, OPUNC09G18090, OPUNC10G00420, OPUNC10G00550, OPUNC10G01420, OPUNC10G01820, OPUNC10G02330, OPUNC10G02510, OPUNC10G02740, OPUNC10G03490, OPUNC10G03840,
OPUNC10G05230, OPUNC10G05360, OPUNC10G06670, OPUNC10G07110, OPUNC10G08390, OPUNC10G08980, OPUNC10G09570, OPUNC10G09610, OPUNC10G09700, OPUNC10G09890, OPUNC10G10310, OPUNC10G11290, OPUNC10G11450, OPUNC10G13030, OPUNC10G13170, OPUNC10G13470, OPUNC10G14290, OPUNC10G14900, OPUNC10G15190, OPUNC10G15660, OPUNC10G15900, OPUNC10G16190, OPUNC10G16450, OPUNC10G17310, OPUNC10G17510,
OPUNC10G17570, OPUNC10G17640, OPUNC11G00130, OPUNC11G01860, OPUNC11G02420, OPUNC11G03260, OPUNC11G03650, OPUNC11G03660, OPUNC11G03890, OPUNC11G03910, OPUNC11G05520, OPUNC11G06250, OPUNC11G06820, OPUNC11G06920, OPUNC11G07080, OPUNC11G07630, OPUNC11G08190, OPUNC11G08790, OPUNC11G11040, OPUNC11G11250, OPUNC11G12100, OPUNC11G13060, OPUNC11G13750, OPUNC11G13980, OPUNC11G14430,
OPUNC11G14710, OPUNC11G14730, OPUNC11G14800, OPUNC11G15070, OPUNC11G15850, OPUNC11G15890, OPUNC11G16790, OPUNC11G17270, OPUNC11G17970, OPUNC11G18480, OPUNC11G18490, OPUNC11G19280, OPUNC11G19610, OPUNC12G00150, OPUNC12G00200, OPUNC12G00660, OPUNC12G01370, OPUNC12G01400, OPUNC12G01970, OPUNC12G02210, OPUNC12G02380, OPUNC12G03000, OPUNC12G03470, OPUNC12G04160, OPUNC12G05310,
OPUNC12G05600, OPUNC12G06320, OPUNC12G06460, OPUNC12G06510, OPUNC12G06540, OPUNC12G06600, OPUNC12G07010, OPUNC12G07610, OPUNC12G07940, OPUNC12G09210, OPUNC12G10210, OPUNC12G10510, OPUNC12G10530, OPUNC12G11090, OPUNC12G11380, OPUNC12G12490, OPUNC12G12980, OPUNC12G13210, OPUNC12G14230, OPUNC12G14610, OPUNC12G14850, OPUNC12G14880, OPUNC12G15320, OPUNC12G16790, OPUNC12G17280,
OPUNC12G18390, OPUNC12G18510, PFK
